A KEGG organism pathway
Organism: Streptococcus agalactiae NEM316 (serotype III) (Prokaryotes > Bacteria > Bacilli > Streptococcus)
The steps and any description are KEGG's general ones. This genome's genes are matched to them by orthology.

[Reactions]
- (Indol-3-yl)acetamide => Indole-3-acetate. (Indol-3-yl)acetamide + H2O <=> Indole-3-acetate + Ammonia (R03096, EC 3.5.1.4). Catalysed by amidase: gbs1540, gbs1660.
- 2-Oxoadipate => Glutaryl-CoA. 2-Oxoadipate + CoA + NAD+ <=> Glutaryl-CoA + CO2 + NADH + H+ (R01933, EC 1.2.1.-). Catalysed by dihydrolipoyl dehydrogenase: gbs0898.

[Compounds on the reference map, across all species]
Acetyl-CoA; L-Tryptophan; Anthranilate; 2-Oxoadipate; L-Kynurenine; Indolepyruvate; Acetoacetyl-CoA; Tryptamine; Indole; Glutaryl-CoA; 3-Hydroxyanthranilate; Indole-3-acetaldehyde; 5-Hydroxy-L-tryptophan; Serotonin; Crotonoyl-CoA; Indole-3-acetate; Indole-3-ethanol; N-Acetylserotonin; 7,8-Dihydroxykynurenate; (S)-3-Hydroxybutanoyl-CoA; 7,8-Dihydro-7,8-dihydroxykynurenate; 4-(2-Aminophenyl)-2,4-dioxobutanoate; Melatonin; 4-Hydroxy-2-quinolinecarboxylic acid; 2-Aminophenol; 2-Aminophenoxazin-3-one; N-Acetylisatin; 2-Aminomuconate; N-Acetylindoxyl; Xanthurenic acid; (Indol-3-yl)acetamide; L-Formylkynurenine; 2,3-Dihydroxyindole; Indole-3-acetaldehyde oxime; 3-Indoleacetonitrile; 3-Hydroxy-L-kynurenine; (Indol-3-yl)glycolaldehyde; gamma-Oxalocrotonate; 2-Formylaminobenzaldehyde; Quinolinate; 2-Aminomuconate semialdehyde; 2-Amino-3-carboxymuconate semialdehyde; 5-Hydroxyindoleacetaldehyde; 5-Hydroxyindoleacetate; 3-Hydroxykynurenamine; 4,8-Dihydroxyquinoline; 5-Hydroxykynurenamine; 4,6-Dihydroxyquinoline; Cinnavalininate; 5-(3'-Carboxy-3'-oxopropenyl)-4,6-dihydroxypicolinate; Formyl-N-acetyl-5-methoxykynurenamine; 6-Hydroxymelatonin; 3-Methylindolepyruvate; 4-(2-Amino-3-hydroxyphenyl)-2,4-dioxobutanoate; 5-Hydroxyindolepyruvate; Formyl-5-hydroxykynurenamine; 5-Hydroxy-N-formylkynurenine; 5-Hydroxykynurenine; 4-(2-Amino-5-hydroxyphenyl)-2,4-dioxobutanoate; Formylanthranilate; 5-(2'-Formylethyl)-4,6-dihydroxypicolinate; 5-(2'-Carboxyethyl)-4,6-dihydroxypicolinate; 5-(3'-Carboxy-3'-oxopropyl)-4,6-dihydroxypicolinate; Indoxyl; 5-Methoxytryptamine; 5-Methoxyindoleacetate; 6-Hydroxykynurenate; 8-Methoxykynurenate; 3-Methoxyanthranilate; 5-Hydroxyindoleacetylglycine; 3-Methyldioxyindole; 2-Formaminobenzoylacetate; Glucobrassicin; N-Methylserotonin; N-Methyltryptamine; Skatole; Picolinic acid; Indolylmethylthiohydroximate; Indolylmethyl-desulfoglucosinolate; S-(Indolylmethylthiohydroximoyl)-L-cysteine; N-Hydroxyl-tryptamine; (R)-(Indol-3-yl)lactate; 2-Oxoindole-3-acetate

This pathway is Tryptophan metabolism - Streptococcus agalactiae NEM316 (serotype III).
KEGG pathway san00380
Class: Metabolism > Amino acid metabolism

[Related pathways]
- Glycolysis / Gluconeogenesis; Benzoate degradation; Phenylalanine, tyrosine and tryptophan biosynthesis; Aminobenzoate degradation; Nicotinate and nicotinamide metabolism
